One subsystem of L4m_c (haecon-GEM), a genome-scale metabolic model of Haemonchus contortus: 6 reactions and 38 genes.

- H2O + PPi => H+ + 2 Pi in the cytosol. diphosphate phosphohydrolase (EC 3.6.1.1), encoded by V3C99_010158.
- FADH2 + ubiquinone => FAD + ubiquinol in the mitochondria. MAR06911 (EC 1.5.5.1), encoded by V3C99_001244 or V3C99_003425 or V3C99_003484 or V3C99_003492 or V3C99_003607 or V3C99_003658 or V3C99_009268 or V3C99_012080 or V3C99_015081.
- H2O + PPi => H+ + 2 Pi in the mitochondria. diphosphate phosphohydrolase (EC 3.6.1.1), encoded by V3C99_010158.
- ADP [mitochondria] + Pi [mitochondria] + 3 H+ [inner mitochondria] => ATP [mitochondria] + 2 H+ [mitochondria] + H2O [mitochondria]. ATP phosphohydrolase (EC 3.6.1.3, 3.6.1.5, 3.6.3.1, 3.6.3.10, 3.6.3.14, 3.6.3.8, 3.6.3.9, 3.6.4.3, 3.6.4.4, 3.6.4.6, 3.6.4.12, 3.6.4.13), encoded by (V3C99_011535 or V3C99_011542) and V3C99_001405 and V3C99_002578 and V3C99_003469 and V3C99_003864 and V3C99_006686 and V3C99_010976 and V3C99_011137 and V3C99_011486 and V3C99_011745 and V3C99_017007 and V3C99_019045.
- 4 ferrocytochrome C [mitochondria] + 8 H+ [mitochondria] + O2 [mitochondria] => 4 ferricytochrome C [mitochondria] + 2 H2O [mitochondria] + 4 H+ [inner mitochondria]. ferrocytochrome-c:oxygen oxidoreductase (EC 1.9.3.1), encoded by (V3C99_001452 or V3C99_001454) and V3C99_000381 and V3C99_002924 and V3C99_003210 and V3C99_004339 and V3C99_005561.
- 2 ferricytochrome C [mitochondria] + 2 H+ [mitochondria] + ubiquinol [mitochondria] => 2 ferrocytochrome C [mitochondria] + ubiquinone [mitochondria] + 4 H+ [inner mitochondria]. MAR06918 (EC 1.10.2.2), encoded by V3C99_002849 and V3C99_003886 and V3C99_006220 and V3C99_009999 and V3C99_010272 and V3C99_015521 and V3C99_016285 and V3C99_019038.

Subsystem: Oxidative phosphorylation